Receptor: Rh4
Organism: Drosophila melanogaster
Protein name: Opsin Rh4

Ligands in cell-cell communication lists:
1. Galphai (G protein alpha i subunit): listed by FlyPhoneDB2; other; moderate rank; prediction
2. Galphas (G protein alpha s subunit): listed by FlyPhoneDB2; other; moderate rank; prediction